A KEGG organism pathway
Organism: Paenibacillus lutimineralis (Prokaryotes > Bacteria > Bacilli > Paenibacillus)
Projected from a reference pathway through KEGG orthologs, so not all of it need apply to this organism.

[Reaction sequence 1 (genes listed for only part of it)]
Step 1: GTP => Formamidopyrimidine nucleoside triphosphate. GTP + H2O <=> Formamidopyrimidine nucleoside triphosphate (R00428, EC 3.5.4.16). Catalysed by GTP cyclohydrolase IA: folE (EI981_03690).
Step 2: Formamidopyrimidine nucleoside triphosphate => 2,5-Diaminopyrimidine nucleoside triphosphate. Formamidopyrimidine nucleoside triphosphate + H2O <=> 2,5-Diaminopyrimidine nucleoside triphosphate + Formate (R05046, EC 3.5.4.16). Catalysed by GTP cyclohydrolase IA: folE.
Step 3: 2,5-Diaminopyrimidine nucleoside triphosphate <=> 2,5-Diamino-6-(5'-triphosphoryl-3',4'-trihydroxy-2'-oxopentyl)-amino-4-oxopyrimidine (R05048, EC 3.5.4.16). Catalysed by GTP cyclohydrolase IA: folE.
Step 4: 2,5-Diamino-6-(5'-triphosphoryl-3',4'-trihydroxy-2'-oxopentyl)-amino-4-oxopyrimidine => 7,8-Dihydroneopterin 3'-triphosphate. 7,8-Dihydroneopterin 3'-triphosphate + H2O <=> 2,5-Diamino-6-(5'-triphosphoryl-3',4'-trihydroxy-2'-oxopentyl)-amino-4-oxopyrimidine (R04639, EC 3.5.4.16). Catalysed by GTP cyclohydrolase IA: folE.
Step 5: 7,8-Dihydroneopterin 3'-triphosphate => Dihydroneopterin phosphate. Reaction R04638. No gene is listed for this step.
Step 6: Dihydroneopterin phosphate => 7,8-Dihydroneopterin. Reaction R04621. No gene is listed for this step.
  Alternative to steps 5-6: 7,8-Dihydroneopterin 3'-triphosphate => 7,8-Dihydroneopterin. 7,8-Dihydroneopterin 3'-triphosphate + 3 H2O <=> 7,8-Dihydroneopterin + 3 Orthophosphate (R04620, EC 3.1.3.1). Catalysed by alkaline phosphatase: EI981_16550.
Step 7: 7,8-Dihydroneopterin => 6-(Hydroxymethyl)-7,8-dihydropterin. 7,8-Dihydroneopterin <=> Glycolaldehyde + 6-(Hydroxymethyl)-7,8-dihydropterin (R03504, EC 4.1.2.25). Catalysed by 7,8-dihydroneopterin aldolase/epimerase/oxygenase: folB (EI981_00360).
Step 8: 6-(Hydroxymethyl)-7,8-dihydropterin => 6-Hydroxymethyl-7,8-dihydropterin diphosphate. ATP + 6-(Hydroxymethyl)-7,8-dihydropterin <=> AMP + 6-Hydroxymethyl-7,8-dihydropterin diphosphate (R03503, EC 2.7.6.3). Catalysed by 2-amino-4-hydroxy-6-hydroxymethyldihydropteridine diphosphokinase: folK (EI981_00365).
Step 9: From the product of step 7: 6-(Hydroxymethyl)-7,8-dihydropterin => Dihydropteroate. 6-(Hydroxymethyl)-7,8-dihydropterin + 4-Aminobenzoate <=> Dihydropteroate + H2O (R03066, EC 2.5.1.15). Catalysed by dihydropteroate synthase: folP (EI981_00355).
Step 10: From the product of step 8: 6-Hydroxymethyl-7,8-dihydropterin diphosphate => Dihydropteroate. 6-Hydroxymethyl-7,8-dihydropterin diphosphate + 4-Aminobenzoate <=> Diphosphate + Dihydropteroate (R03067, EC 2.5.1.15). Catalysed by dihydropteroate synthase: folP.
Step 11: Dihydropteroate => Dihydrofolate. ATP + Dihydropteroate + L-Glutamate <=> ADP + Orthophosphate + Dihydrofolate (R02237, EC 6.3.2.12, 6.3.2.17). Catalysed by dihydrofolate synthase / folylpolyglutamate synthase: EI981_23130.
Step 12: Dihydrofolate <=> Tetrahydrofolate. Tetrahydrofolate + NAD+ <=> Dihydrofolate + NADH + H+ (R00936, EC 1.5.1.3). Catalysed by dihydrofolate reductase: EI981_11505. Alternatively: Tetrahydrofolate + NADP+ <=> Dihydrofolate + NADPH + H+ (R00939, EC 1.5.1.3). Catalysed by dihydrofolate reductase: EI981_11505.

[Reaction sequence 2]
Step 1: GTP => Formamidopyrimidine nucleoside triphosphate. Reaction R00428 (folE), as in step 1 of reaction sequence 1.
Step 2: Formamidopyrimidine nucleoside triphosphate => 2,5-Diaminopyrimidine nucleoside triphosphate. Reaction R05046 (folE), as in step 2 of reaction sequence 1.
Step 3: 2,5-Diaminopyrimidine nucleoside triphosphate => 2,5-Diamino-6-(5'-triphosphoryl-3',4'-trihydroxy-2'-oxopentyl)-amino-4-oxopyrimidine. Reaction R05048 (folE), as in step 3 of reaction sequence 1.
Step 4: 2,5-Diamino-6-(5'-triphosphoryl-3',4'-trihydroxy-2'-oxopentyl)-amino-4-oxopyrimidine => 7,8-Dihydroneopterin 3'-triphosphate. Reaction R04639 (folE), as in step 4 of reaction sequence 1.
Step 5: 7,8-Dihydroneopterin 3'-triphosphate => 6-Carboxy-5,6,7,8-tetrahydropterin. 7,8-Dihydroneopterin 3'-triphosphate + H2O <=> 6-Carboxy-5,6,7,8-tetrahydropterin + Acetaldehyde + Triphosphate (R09959, EC 4.1.2.50). Catalysed by 6-pyruvoyltetrahydropterin/6-carboxytetrahydropterin synthase: queD (EI981_21420).
Step 6: 6-Carboxy-5,6,7,8-tetrahydropterin => 7-Carboxy-7-carbaguanine. 6-Carboxy-5,6,7,8-tetrahydropterin <=> 7-Carboxy-7-carbaguanine + Ammonia (R10002, EC 4.3.99.3). Catalysed by 7-carboxy-7-deazaguanine synthase: queE (EI981_21425).
Step 7: 7-Carboxy-7-carbaguanine => 7-Cyano-7-carbaguanine. 2 ATP + Ammonia + 7-Carboxy-7-carbaguanine <=> 2 AMP + 2 Diphosphate + 7-Cyano-7-carbaguanine (R09978, EC 6.3.4.20). Catalysed by 7-cyano-7-deazaguanine synthase: queC (EI981_21415).
Step 8: 7-Cyano-7-carbaguanine => 7-Aminomethyl-7-carbaguanine. 7-Aminomethyl-7-carbaguanine + 2 NADP+ <=> 7-Cyano-7-carbaguanine + 2 NADPH + 2 H+ (R07605, EC 1.7.1.13). Catalysed by 7-cyano-7-deazaguanine reductase: queF (EI981_21430).

[Reaction sequence 3]
Step 1: GTP => (8S)-3',8-Cyclo-7,8-dihydroguanosine 5'-triphosphate. GTP + S-Adenosyl-L-methionine + Reduced acceptor <=> (8S)-3',8-Cyclo-7,8-dihydroguanosine 5'-triphosphate + 5'-Deoxyadenosine + L-Methionine + Acceptor (R09394, EC 4.1.99.22). Catalysed by GTP 3',8-cyclase: moaA (EI981_02135), moaA (EI981_15525).
Step 2: (8S)-3',8-Cyclo-7,8-dihydroguanosine 5'-triphosphate => Precursor Z. (8S)-3',8-Cyclo-7,8-dihydroguanosine 5'-triphosphate + H2O <=> Precursor Z + Diphosphate (R11372, EC 4.6.1.17). Catalysed by cyclic pyranopterin monophosphate synthase: moaC (EI981_06265).
Step 3: Precursor Z => Molybdopterin. Precursor Z + 2 Thiocarboxy-[sulfur-carrier protein] <=> Molybdopterin + 2 Sulfur-carrier protein (R09395, EC 2.8.1.12). Catalysed by molybdopterin synthase catalytic subunit: EI981_02130, EI981_15530.
Step 4: Molybdopterin => Adenylated molybdopterin. ATP + Molybdopterin <=> Diphosphate + Adenylated molybdopterin (R09726, EC 2.7.7.75). Catalysed by molybdopterin adenylyltransferase: EI981_17235; molybdopterin adenylyltransferase: EI981_06270.
Step 5: Adenylated molybdopterin => Molybdoenzyme molybdenum cofactor. Adenylated molybdopterin + Molybdate <=> Molybdoenzyme molybdenum cofactor + AMP + H2O (R09735, EC 2.10.1.1). Catalysed by molybdopterin molybdotransferase: EI981_11615.

[Further reactions]
  GTP => 2,5-Diamino-6-(5-phospho-D-ribosylamino)pyrimidin-4(3H)-one. GTP + 4 H2O <=> Formate + 2,5-Diamino-6-(5-phospho-D-ribosylamino)pyrimidin-4(3H)-one + 2 Orthophosphate (R00425, EC 3.5.4.25). Catalysed by 3,4-dihydroxy 2-butanone 4-phosphate synthase / GTP cyclohydrolase II: EI981_10110.
  7,8-Dihydroneopterin 3'-triphosphate => 6-Pyruvoyltetrahydropterin. 7,8-Dihydroneopterin 3'-triphosphate <=> 6-Pyruvoyltetrahydropterin + Triphosphate (R04286, EC 4.2.3.12). Catalysed by 6-pyruvoyltetrahydropterin/6-carboxytetrahydropterin synthase: queD.
  7,8-Dihydroneopterin => 7,8-Dihydroxanthopterin. 7,8-Dihydroneopterin + Oxygen <=> 7,8-Dihydroxanthopterin + Formate + Glycolaldehyde (R11037, EC 1.13.11.81). Catalysed by 7,8-dihydroneopterin aldolase/epimerase/oxygenase: folB.
  7,8-Dihydroneopterin <=> 7,8-Dihydromonapterin (R11073, EC 5.1.99.8). Catalysed by 7,8-dihydroneopterin aldolase/epimerase/oxygenase: folB.
  Dihydrofolate <=> Folate. Dihydrofolate + NAD+ <=> Folate + NADH + H+ (R02235, EC 1.5.1.3). Catalysed by dihydrofolate reductase: EI981_11505.
  Folate => Tetrahydrofolate. Tetrahydrofolate + 2 NAD+ <=> Folate + 2 NADH + 2 H+ (R00937, EC 1.5.1.3). Catalysed by dihydrofolate reductase: EI981_11505.
  Tetrahydrofolate <=> THF-L-glutamate. ATP + Tetrahydrofolate + L-Glutamate <=> ADP + Orthophosphate + THF-L-glutamate (R00942, EC 6.3.2.17). Catalysed by dihydrofolate synthase / folylpolyglutamate synthase: EI981_23130.
  Folate => Tetrahydrofolate. Tetrahydrofolate + 2 NADP+ <=> Folate + 2 NADPH + 2 H+ (R00940, EC 1.5.1.3). Catalysed by dihydrofolate reductase: EI981_11505.
  Dihydrofolate <=> Folate. Dihydrofolate + NADP+ <=> Folate + NADPH + H+ (R02236, EC 1.5.1.3). Catalysed by dihydrofolate reductase: EI981_11505.
  4a-Hydroxytetrahydrobiopterin => Dihydrobiopterin. 4a-Hydroxytetrahydrobiopterin <=> Dihydrobiopterin + H2O (R04734, EC 4.2.1.96). Catalysed by 4a-hydroxytetrahydrobiopterin dehydratase: EI981_00490.
  7,8-Dihydrobiopterin => Tetrahydrobiopterin. Tetrahydrobiopterin + NADP+ <=> 7,8-Dihydrobiopterin + NADPH + H+ (R11765, EC 1.5.1.3). Catalysed by dihydrofolate reductase: EI981_11505.
  Molybdoenzyme molybdenum cofactor => Guanylyl molybdenum cofactor. Molybdoenzyme molybdenum cofactor + GTP <=> Guanylyl molybdenum cofactor + Diphosphate (R11581, EC 2.7.7.77). Catalysed by molybdenum cofactor guanylyltransferase: EI981_26745.
  Molybdoenzyme molybdenum cofactor => Cytidylyl molybdenum cofactor. Molybdoenzyme molybdenum cofactor + CTP <=> Cytidylyl molybdenum cofactor + Diphosphate (R11582, EC 2.7.7.76). Catalysed by molybdenum cofactor cytidylyltransferase: EI981_16495.
  4-Amino-4-deoxychorismate => 4-Aminobenzoate. 4-Amino-4-deoxychorismate <=> 4-Aminobenzoate + Pyruvate (R05553, EC 4.1.3.38). Catalysed by 4-amino-4-deoxychorismate lyase: pabC (EI981_00350).
  Chorismate => 4-Amino-4-deoxychorismate. Chorismate + 2 L-Glutamine + H2O <=> 4-Amino-4-deoxychorismate + 2 L-Glutamate + Ammonia (R12939, EC 2.6.1.123). Catalysed by 4-amino-4-deoxychorismate synthase (2-amino-4-deoxychorismate-forming) component II: pabA (EI981_00345); 4-amino-4-deoxychorismate synthase (2-amino-4-deoxychorismate-forming) component I: EI981_00340.
  THF-polyglutamate <=> THF-polyglutamate. ATP + THF-polyglutamate(n) + L-Glutamate <=> ADP + Orthophosphate + THF-polyglutamate(n+1) (R04241, EC 6.3.2.17). Catalysed by dihydrofolate synthase / folylpolyglutamate synthase: EI981_23130.

Name of this pathway: Folate biosynthesis - Paenibacillus lutimineralis
KEGG pathway plut00790
Class: Metabolism > Metabolism of cofactors and vitamins

[Modules complete in this genome]
  Tetrahydrofolate biosynthesis, GTP => THF (M00126)
  Molybdenum cofactor biosynthesis, GTP => molybdenum cofactor (M00880)
  PreQ1 biosynthesis, GTP => 7-Aminomethyl-7-deazaguanine (M00988)
